A KEGG organism pathway
Organism: Adlercreutzia hattorii (Prokaryotes > Bacteria > Actinomycetota > Adlercreutzia)
Genes are placed on KEGG's reference pathway by orthology. The organism may not use every step.

## Reactions
2-Oxo-3-hydroxy-4-phosphobutanoate <=> O-Phospho-4-hydroxy-L-threonine. O-Phospho-4-hydroxy-L-threonine + 2-Oxoglutarate <=> 2-Oxo-3-hydroxy-4-phosphobutanoate + L-Glutamate (R05085, EC 2.6.1.52). Catalysed by phosphoserine aminotransferase: ADCFC_14080.
D-Ribose 5-phosphate + D-Glyceraldehyde 3-phosphate + L-Glutamine => Pyridoxal phosphate. D-Ribose 5-phosphate + D-Glyceraldehyde 3-phosphate + L-Glutamine <=> Pyridoxal phosphate + L-Glutamate + 3 H2O + Orthophosphate (R10089, EC 4.3.3.6). Catalysed by pyridoxal 5'-phosphate synthase pdxS subunit: ADCFC_19890; pyridoxal 5'-phosphate synthase pdxT subunit: ADCFC_19900.
O-Phospho-4-hydroxy-L-threonine => 4-Hydroxy-L-threonine. O-Phospho-4-hydroxy-L-threonine + H2O <=> 4-Hydroxy-L-threonine + Orthophosphate (R05086, EC 4.2.3.1). Catalysed by threonine synthase: thrC (ADCFC_20790).
Pyridoxal => Pyridoxal phosphate. ATP + Pyridoxal <=> ADP + Pyridoxal phosphate (R00174, EC 2.7.1.35). Catalysed by pyridoxine kinase: ADCFC_24200.
Pyridoxine => Pyridoxine phosphate. ATP + Pyridoxine <=> ADP + Pyridoxine phosphate (R01909, EC 2.7.1.35). Catalysed by pyridoxine kinase: ADCFC_24200.
Pyridoxamine => Pyridoxamine phosphate. ATP + Pyridoxamine <=> ADP + Pyridoxamine phosphate (R02493, EC 2.7.1.35). Catalysed by pyridoxine kinase: ADCFC_24200.

The pathway described above: Vitamin B6 metabolism - Adlercreutzia hattorii
KEGG pathway ahat00750
Class: Metabolism > Metabolism of cofactors and vitamins

## Modules complete in this genome
Pyridoxal phosphate biosynthesis, R5P + glyceraldehyde-3P + glutamine => pyridoxal-P (M00916)
